Protein modification > cysteine disulfide formation
Brassica rapa, MapMan bin assignment (PLAZA 5.0)

Identifier: 18.12
Parent bin: Protein modification
Child terms with annotated genes: Protein modification > cysteine disulfide formation > endoplasmic reticulum (18); Protein modification > cysteine disulfide formation > chloroplast (5); Protein modification > cysteine disulfide formation > mitochondrion (2); Protein modification > cysteine disulfide formation > apoplast (3)

Protein modification > cysteine disulfide formation > endoplasmic reticulum (18):
BraA02t07159Z, BraA06t23410Z, BraA05t19044Z, BraA10t43863Z, BraA02t05714Z, BraA05t21227Z, BraA03t11815Z, BraA07t31401Z, BraA08t32270Z, BraA05t20211Z, BraA06t23710Z, BraA05t19689Z, BraA08t34810Z, BraA09t40250Z, BraA06t24876Z, BraA10t42622Z, BraA07t31818Z, BraA07t29239Z

Protein modification > cysteine disulfide formation > chloroplast (5):
- BraA07t31656Z
- BraA01t00278Z
- BraA05t21880Z
- BraA02t07050Z
- BraA08t34122Z

Protein modification > cysteine disulfide formation > mitochondrion (2):
- BraA06t26367Z
- BraA08t32384Z

Protein modification > cysteine disulfide formation > apoplast (3):
- BraA02t08194Z
- BraA06t24284Z
- BraA09t41536Z
